One subsystem of Path2Models BMID000000140783, a genome-scale metabolic model of Cupriavidus taiwanensis LMG 19424: 18 reactions and 29 genes.
The model assigns no subsystems; reactions are grouped by the KEGG pathway of their KEGG reaction, so a group may be only a fragment of its pathway. Arrows are two-way because the pipeline did not curate directions.

reaction | equation | compartment | EC | gene rule | PMID
D-glycero-beta-D-manno-heptose-7-phosphate aldose-ketose-isomerase | sedoheptulose 7-phosphate(2-) <=> D-glycero-beta-D-manno-heptose 7-phosphate | intracellular | 5.3.1.28 | RALTA_RS14820 | -
D-glycero-beta-D-manno-heptose 1,7-bisphosphate 7-phosphohydrolase | D-glycero-beta-D-manno-heptose 1,7-bisphosphate + H2O <=> D-glycero-beta-D-manno-heptose 1-phosphate + phosphate | intracellular | 3.1.3.82 | gmhB or MetaCyc_GJNE_475_MONOMER or MetaCyc_GJNE_583_MONOMER | -
ATP:D-glycero-beta-D-manno-heptose 1-phosphate adenylyltransferase | H(+) + D-glycero-beta-D-manno-heptose 1-phosphate + ATP <=> diphosphate(3-) + ADP-D-glycero-D-manno-heptose(2-) | intracellular | 2.7.7.70 | MetaCyc_GJNE_772_MONOMER | -
ADP-D-glycero-D-manno-heptose 6-epimerase | ADP-D-glycero-D-manno-heptose(2-) <=> ADP-L-glycero-beta-D-manno-heptose | intracellular | 5.1.3.20 | rfaD or MetaCyc_GJNE_773_MONOMER | -
CTP:3-deoxy-D-manno-octulosonate cytidylyltransferase | H(+) + diphosphate(3-) + CMP-3-deoxy-D-manno-octulosonate <=> CTP(3-) + 3-deoxy-D-manno-octulosonate | intracellular | 2.7.7.38 | kdsB or MetaCyc_GJNE_558_MONOMER | -
3-Deoxy-D-manno-octulosonate-8-phosphate 8-phosphohydrolase | phosphate + 3-deoxy-D-manno-octulosonate <=> 8-phosphonato-3-deoxy-D-manno-oct-2-ulosonate(3-) + H2O | intracellular | 3.1.3.45 | - | -
phosphoenolpyruvate:D-arabinose-5-phosphate C-(1-carboxyvinyl)transferase (phosphate-hydrolysing, 2-carboxy-2-oxoethyl-forming) | D-arabinose 5-phosphate + H2O + phosphoenolpyruvate <=> 8-phosphonato-3-deoxy-D-manno-oct-2-ulosonate(3-) + phosphate | intracellular | 2.5.1.55, 4.1.2.16 | kdsA or MetaCyc_GJNE_1152_MONOMER | -
R05146 | (KDO)2-(lauroyl)-lipid IVA + holo-[acyl-carrier protein] <=> a dodecanoyl-[acp] + (KDO)2-lipid IVA | intracellular | 2.3.1.- | RALTA_RS00850 or RALTA_RS00855 or RALTA_RS19315 or MetaCyc_GJNE_3953_MONOMER or MetaCyc_GJNE_172_MONOMER or MetaCyc_GJNE_173_MONOMER | -
CMP-3-deoxy-D-manno-oct-2-ulosonate:(KDO)-lipid IVA 3-deoxy-D-manno-oct-2-ulosonate transferase | H(+) + CMP + (KDO)2-lipid IVA <=> (KDO)-lipid IVA + CMP-3-deoxy-D-manno-octulosonate | intracellular | 2.4.99.13 | waaA or MetaCyc_GJNE_2357_MONOMER | -
CMP-3-deoxy-D-manno-oct-2-ulosonate:lipid IVA 3-deoxy-D-manno-oct-2-ulosonate transferase | H(+) + (KDO)-lipid IVA + CMP <=> lipid IVA(4-) + CMP-3-deoxy-D-manno-octulosonate | intracellular | 2.4.99.12 | waaA or MetaCyc_GJNE_2357_MONOMER | -
ATP:2,3,2',3'-tetrakis(3-hydroxytetradecanoyl)-D-glucosaminyl-beta-D-1,6-glucosaminyl-alpha-phosphate 4-O'-phosphotransferase | H(+) + lipid IVA(4-) + ADP <=> lipid A disaccharide + ATP | intracellular | 2.7.1.130 | lpxK or MetaCyc_GJNE_560_MONOMER | -
UDP-2,3-bis(3-hydroxytetradecanoyl)glucosamine:2,3-bis-(3-hydroxytetradecanoyl)-alpha-D-glucosaminyl-1-phosphate 2,3-bis(3-hydroxytetradecanoyl)-glucosaminyltransferase | H(+) + lipid A disaccharide + UDP <=> UDP-2,3-bis(3-hydroxytetradecanoyl)-D-glucosamine(2-) + lipid X(2-) | intracellular | 2.4.1.182 | lpxB or MetaCyc_GJNE_1658_MONOMER | -
UDP-2,3-bis[(3R)-3-hydroxymyristoyl]-alpha-D-glucosamine 2,3-bis[(3R)-3-hydroxymyristoyl]-beta-D-glucosaminyl 1-phosphate phosphohydrolase | 2 H(+) + lipid X(2-) + UMP(2-) <=> UDP-2,3-bis(3-hydroxytetradecanoyl)-D-glucosamine(2-) + H2O | intracellular | 3.6.1.54 | RALTA_RS05710 or MetaCyc_GJNE_1181_MONOMER | -
(3R)-3-hydroxymyristoyl-[acyl-carrier protein]:UDP-3-O-[(3R)-3-hydroxymyristoyl]-alpha-D-glucosamine N-acetyltransferase | UDP-2,3-bis(3-hydroxytetradecanoyl)-D-glucosamine(2-) + holo-[acyl-carrier protein] <=> (3R)-3-Hydroxytetradecanoyl-[acyl-carrier protein] + UDP-3-O-[(3R)-3-hydroxytetradecanoyl]-D-glucosamine(1-) | intracellular | 2.3.1.191 | lpxD | -
(R)-3-Hydroxytetradecanoly-[acyl-carrier-protein]:UDP-N-acetyl-glucosamine 3-O-(3-hydroxytetradecanoyl)transferase | UDP-3-O-[(3R)-3-hydroxytetradecanoyl]-N-acetyl-alpha-D-glucosamine + holo-[acyl-carrier protein] <=> (3R)-3-Hydroxytetradecanoyl-[acyl-carrier protein] + UDP-N-acetyl-alpha-D-glucosamine(2-) | intracellular | 2.3.1.129 | lpxA | -
UDP-3-O-[(3R)-3-hydroxymyristoyl]-N-acetylglucosamine amidohydrolase | H2O + UDP-3-O-[(3R)-3-hydroxytetradecanoyl]-N-acetyl-alpha-D-glucosamine <=> UDP-3-O-[(3R)-3-hydroxytetradecanoyl]-D-glucosamine(1-) + acetate | intracellular | 3.5.1.108 | lpxC or MetaCyc_GJNE_2716_MONOMER | -
D-glycero-alpha-D-manno-heptose 1,7-bisphosphate 7-phosphohydrolase | H2O + D-glycero-alpha-D-manno-heptose 1,7-bisphosphate <=> D-glycero-alpha-D-manno-heptose 1-phosphate + phosphate | intracellular | 3.1.3.83 | gmhB | -
D-glycero-alpha-D-manno-heptose 7-phosphate aldose-ketose-isomerase | sedoheptulose 7-phosphate(2-) <=> D-glycero-alpha-D-manno-heptose 7-phosphate | intracellular | 5.3.1.28 | RALTA_RS14820 | -

Genes: kdsB, MetaCyc_GJNE_558_MONOMER, lpxK, MetaCyc_GJNE_560_MONOMER, lpxB, MetaCyc_GJNE_1658_MONOMER, RALTA_RS14820, gmhB, MetaCyc_GJNE_475_MONOMER, MetaCyc_GJNE_583_MONOMER, RALTA_RS00850, RALTA_RS00855, RALTA_RS19315, MetaCyc_GJNE_3953_MONOMER, MetaCyc_GJNE_172_MONOMER, MetaCyc_GJNE_173_MONOMER, waaA, MetaCyc_GJNE_2357_MONOMER, rfaD, MetaCyc_GJNE_773_MONOMER, RALTA_RS05710, MetaCyc_GJNE_1181_MONOMER, kdsA, MetaCyc_GJNE_1152_MONOMER, lpxD, lpxC, MetaCyc_GJNE_2716_MONOMER, lpxA, MetaCyc_GJNE_772_MONOMER

Subsystem: Lipopolysaccharide biosynthesis